Glycolysis in Phytophthora palmivora

Class: Carbohydrate degradation. Proteins placed by automatic annotation (unreviewed entries).

Sub-pathway: D-glyceraldehyde 3-phosphate and glycerone phosphate from D-glucose
Step 2 of 4: glucose-6-phosphate isomerase (EC 5.3.1.9). Genes: pgi (PHPALM_20886, A0A2P4XDQ0), pgi (PHPALM_11418, A0A2P4Y2B4)
  alpha-D-glucose 6-phosphate = beta-D-fructose 6-phosphate [RHEA:11816]
Step 3 of 4: 6-phosphofructokinase (EC 2.7.1.11). Genes: PHPALM_28893 (A0A2P4X8X3)
  beta-D-fructose 6-phosphate + ATP = beta-D-fructose 1,6-bisphosphate + ADP + H(+) [RHEA:16109]

Sub-pathway: D-glyceraldehyde 3-phosphate from glycerone phosphate
Step 1 of 1: triose-phosphate isomerase (EC 5.3.1.1). Genes: PHPALM_15680 (A0A2P4XRK4)
  D-glyceraldehyde 3-phosphate = dihydroxyacetone phosphate [RHEA:18585]

Sub-pathway: pyruvate from D-glyceraldehyde 3-phosphate
Step 1 of 5: glyceraldehyde-3-phosphate dehydrogenase (phosphorylating) (EC 1.2.1.12); glyceraldehyde-3-phosphate dehydrogenase (NAD(P)(+)) (phosphorylating) (EC 1.2.1.59). Genes: GAPDH (Q6WEV3)
  D-glyceraldehyde 3-phosphate + phosphate + NAD(+) = (2R)-3-phospho-glyceroyl phosphate + NADH + H(+) [RHEA:10300]
Step 5 of 5: pyruvate kinase (EC 2.7.1.40). Genes: PHPALM_29947 (A0A2P4X6D0), PHPALM_29667 (A0A2P4X714), PHPALM_27856 (A0A2P4XBK2), PHPALM_27477 (A0A2P4XCH6), PHPALM_19702 (A0A2P4XGT2), PHPALM_15116 (A0A2P4XT14), PHPALM_12970 (A0A2P4XYD9), PHPALM_4721 (A0A2P4YJ52), PHPALM_4722 (A0A2P4YJB9)
  pyruvate + ATP = phosphoenolpyruvate + ADP + H(+) [RHEA:18157]

Not placed at a step:
Other members. Genes: Q5WQL8, PHPALM_37901 (A0A2P4WWB4), PHPALM_29802 (A0A2P4X6N5), PHPALM_19102 (A0A2P4XI47), PHPALM_15082 (A0A2P4XT41), PHPALM_2541 (A0A2P4YPI1), PHPALM_2555 (A0A2P4YPM8), PHPALM_88 (A0A2P4YVR3)
